Glycolysis in Porphyridium purpureum

Class: Carbohydrate degradation. Proteins placed by automatic annotation (unreviewed entries).

Sub-pathway: D-glyceraldehyde 3-phosphate and glycerone phosphate from D-glucose
Step 2 of 4: glucose-6-phosphate isomerase (EC 5.3.1.9). Genes: pgi (FVE85_5330, A0A5J4Z376), pgi (FVE85_5535, A0A5J4Z3V0)
  alpha-D-glucose 6-phosphate = beta-D-fructose 6-phosphate [RHEA:11816]
Step 3 of 4: diphosphate--fructose-6-phosphate 1-phosphotransferase (EC 2.7.1.90). Genes: FVE85_6229 (A0A5J4Z6K6)
  beta-D-fructose 6-phosphate + diphosphate = beta-D-fructose 1,6-bisphosphate + phosphate + H(+) [RHEA:13613]
Step 3 of 4: 6-phosphofructokinase (EC 2.7.1.11). Genes: FVE85_2556 (A0A5J4YJC1), FVE85_8014 (A0A5J4YQ27)
  beta-D-fructose 6-phosphate + ATP = beta-D-fructose 1,6-bisphosphate + ADP + H(+) [RHEA:16109]
Step 4 of 4: fructose-bisphosphate aldolase (EC 4.1.2.13). Genes: FVE85_1265 (A0A5J4YHS5), FVE85_3345 (A0A5J4YWN0), FVE85_7446 (A0A5J4Z7D5)
  beta-D-fructose 1,6-bisphosphate = D-glyceraldehyde 3-phosphate + dihydroxyacetone phosphate [RHEA:14729]

Sub-pathway: D-glyceraldehyde 3-phosphate from glycerone phosphate
Step 1 of 1: triose-phosphate isomerase (EC 5.3.1.1). Genes: FVE85_2646 (A0A5J4YT80), FVE85_0898 (A0A5J4YZW8)
  D-glyceraldehyde 3-phosphate = dihydroxyacetone phosphate [RHEA:18585]

Sub-pathway: pyruvate from D-glyceraldehyde 3-phosphate
Step 2 of 5: phosphoglycerate kinase (EC 2.7.2.3). Genes: FVE85_5379 (A0A5J4Z4D3), FVE85_7438 (A0A5J4ZAT6)
  (2R)-3-phosphoglycerate + ATP = (2R)-3-phospho-glyceroyl phosphate + ADP [RHEA:14801]
Step 5 of 5: pyruvate kinase (EC 2.7.1.40). Genes: FVE85_3699 (A0A5J4YLA0), FVE85_0593 (A0A5J4Z1Q4), FVE85_7637 (A0A5J4ZAI5)
  pyruvate + ATP = phosphoenolpyruvate + ADP + H(+) [RHEA:18157]

Not placed at a step:
Other members. Genes: FVE85_3993 (A0A5J4YRV1), FVE85_4030 (A0A5J4YS36), FVE85_2264 (A0A5J4YX18), FVE85_0741 (A0A5J4Z1I2)
